# RGPD3
Organism: Homo sapiens

Predicted complexes listed under this subunit:
RGPD3, PPARD [hu.MAP3]
RGPD3, SAMD3 [hu.MAP3]
RGPD3, VAV2, SHC2 [hu.MAP3]
RGPD3, ETV3, PPARD [hu.MAP3]
RGPD3, PPARD, TRIM32 [hu.MAP3]
RGPD3, VAV2, SHC2, ECHDC3 [hu.MAP3]
RGPD3, VAV2, SHC2, SDR39U1 [hu.MAP3]
RGPD3, PNMT, ESRP1 [hu.MAP2, hu.MAP3]
RGPD3, ETV3, PPARD, GPAT2, N4BP2L2 [hu.MAP3]
RGPD3, VAV2, SHC2, RASL10B, SDR39U1 [hu.MAP3]